Pyridoxal 5'-phosphate salvage pathway

Organism: Leersia perrieri
Source: Plant Reactome R-LPE-1119534; GO: pyridoxal 5'-phosphate salvage (GO:0009443)

Inferred computationally, by protein orthology, from the curated rice pathway; names of forms and residue numbers follow that pathway's proteins.

Parent pathway: Cofactor biosyntheses

Steps, following the curated links (steps without a link are placed after those that make their inputs):

(1) ATP+pyridoxamine->ADP+pyridoxamine 5'-phosphate
Equation: ATP + PXA → PXAP + ADP
Location: cytosol
Enzyme or catalyst: LPERR12G15070, pyridoxal kinase activity (EC 2.7.1.35)
Where:
  PXA = pyridoxamine
  PXAP = pyridoxamine 5'-phosphate
Next: step 2

(2) Pyridoxamine-phosphate oxidase
Equation: PXAP + H2O + O2 → H2O2 + NH3 + PXLP
Location: cytosol
Enzyme or catalyst: pyridoxal 5'-phosphate synthase, pyridoxamine phosphate oxidase activity (EC 1.4.3.5)
Where:
  PXLP = pyridoxal 5'-phosphate(2-)
  pyridoxal 5'-phosphate synthase = any of LPERR03G01170, LPERR02G03320, LPERR10G05660

(3) pyridoxal 5'-phosphate synthase
Equation: PDXP + O2 → H2O2 + PXLP
Location: cytosol
Enzyme or catalyst: pyridoxal 5'-phosphate synthase, pyridoxamine phosphate oxidase activity (EC 1.4.3.5)
Where:
  PDXP = pyridoxine 5'-phosphate

(4) Pyridoxal kinase
Equation: ATP + PXL → ADP + PXLP
Location: cytosol
Enzyme or catalyst: LPERR12G15070, pyridoxal kinase activity (EC 2.7.1.35)
Where:
  PXL = pyridoxal

Members (4): LPERR02G03320, LPERR03G01170, LPERR10G05660, LPERR12G15070